Acyl chain remodelling of PC

Organism: Rattus norvegicus
Source: Reactome R-RNO-1482788; GO: phosphatidylcholine acyl-chain remodeling (GO:0036151)

Inferred computationally, by protein orthology, from the curated human pathway; names of forms and residue numbers follow that pathway's proteins.

PMID: 20705608, 12359733, 18458083, 18195019

Parent pathway: Glycerophospholipid biosynthesis

Steps, following the curated links (steps without a link are placed after those that make their inputs), forming a cycle whose starting point here is arbitrary:

Step 1: 1-acyl LPC is acylated to PC by LPCAT
Inputs: acyl-CoA [cytosol] + 1-acyl LPC [endoplasmic reticulum membrane]
Outputs: CoA-SH [cytosol] + PC [endoplasmic reticulum membrane]
Catalyst: LPCAT [endoplasmic reticulum membrane], 1-acylglycerol-3-phosphate O-acyltransferase activity (EC 2.3.1.51)
Where:
  1-acyl LPC = 1-O-acyl-sn-glycero-3-phosphocholine(1+)
  CoA-SH = coenzyme A(4-)
  PC = 1,2-diacyl-sn-glycero-3-phosphocholine
  LPCAT = any of LPCAT1, LPCAT2, LPCAT3, LPCAT4, MBOAT2
PMID: 18772128, 16704971, 17182612, 18458083, 18195019, 16243729, 16864775
Followed by: step 6, step 4, step 5, step 2
Leads on, in another pathway, to: PC is hydrolyzed to PA and choline by PLD1/2 (in Synthesis of PA); STARD10 binds LPCAT1 and PC (in Synthesis of PC); PC is converted to PS by PTDSS1 (in Synthesis of PS)

Step 2: PC is hydrolysed to 2-acyl LPC by PLA2[7]
Inputs: PC [endoplasmic reticulum membrane] + H2O [cytosol]
Outputs: 2-acyl LPC [endoplasmic reticulum membrane] + LCFA(-) [endoplasmic reticulum membrane]
Catalyst: PLA2(7) [cytosol], glycerophospholipid phospholipase A1 activity (EC 3.1.1.32)
Where:
  2-acyl LPC = 2-acyl-sn-glycero-3-phosphocholine(1+)
  LCFA(-) = long-chain fatty acid anion
  PLA2(7) = any of PLA2G4A:Ca2+, Pla2g4b, Pla2g4d, Pla2g4e, Pla2g4f
  PLA2G4A:Ca2+ = complex of 2 Ca2+, Pla2g4a
PMID: 20705608
Follows, from another pathway: CDP-Cho and DAG are converted to PC by CEPT1 at the ER membrane (in Synthesis of PC); PC is exchanged with PI by PITPNB (in PI and PC transport between ER and Golgi membranes)
Followed by: step 3
Leads on, in another pathway, to: 2-acyl LPC is hydrolyzed to GPCho by PLA2G4C (in Hydrolysis of LPC); 2-acyl LPC is hydrolyzed to GPCho by PLA2[8] (in Hydrolysis of LPC)

Step 3: 2-acyl LPC is acylated to PC by LPCAT
Inputs: 2-acyl LPC [endoplasmic reticulum membrane] + acyl-CoA [cytosol]
Outputs: CoA-SH [cytosol] + PC [endoplasmic reticulum membrane]
Catalyst: LPCAT [endoplasmic reticulum membrane], 2-acylglycerol-3-phosphate O-acyltransferase activity (EC 2.3.1.52)
PMID: 18772128, 16704971, 17182612, 18458083, 18195019, 16243729, 16864775
Followed by: step 6, step 4, step 5, step 2
Leads on, in another pathway, to: PC is hydrolyzed to PA and choline by PLD1/2 (in Synthesis of PA); STARD10 binds LPCAT1 and PC (in Synthesis of PC); PC is converted to PS by PTDSS1 (in Synthesis of PS)

Step 4: PC is hydrolyzed to 1-acyl LPC by PLA2[5]
Inputs: PC [endoplasmic reticulum membrane] + H2O [cytosol]
Outputs: LCFA(-) [endoplasmic reticulum membrane] + 1-acyl LPC [endoplasmic reticulum membrane]
Catalyst: PLA2(5) [cytosol], A2-type glycerophospholipase activity (EC 3.1.1.4)
Where:
  PLA2(5) = any of PLA2G4A:Ca2+, Pla2g4b, Pla2g4d, Pla2g4f, PLA2G6, Plaat3, PLBD1
PMID: 1904318, 9705332, 19501189, 10085124, 8083230, 10358058, 14709560, 10336645, 9417066, 20705608, 19019078, 10092647, 18614531, 15944408
Follows, from another pathway: CDP-Cho and DAG are converted to PC by CEPT1 at the ER membrane (in Synthesis of PC); PC is exchanged with PI by PITPNB (in PI and PC transport between ER and Golgi membranes)
Followed by: step 1
Leads on, in another pathway, to: 1-acyl LPC is hydrolyzed to GPCho by PLA2G4C (in Hydrolysis of LPC); 1-acyl LPC is hydrolyzed to GPCho by PLA2[8] (in Hydrolysis of LPC)

Step 5: PC is hydrolyzed to 2-acyl LPC by PLA2G4C
Inputs: PC [endoplasmic reticulum membrane] + H2O [cytosol]
Outputs: 2-acyl LPC [endoplasmic reticulum membrane] + LCFA(-) [endoplasmic reticulum membrane]
Catalyst: Pla2g4c [endoplasmic reticulum membrane], glycerophospholipid phospholipase A1 activity (EC 3.1.1.32)
PMID: 20705608, 19501189, 15944408
Follows, from another pathway: CDP-Cho and DAG are converted to PC by CEPT1 at the ER membrane (in Synthesis of PC); PC is exchanged with PI by PITPNB (in PI and PC transport between ER and Golgi membranes)
Followed by: step 3
Leads on, in another pathway, to: 2-acyl LPC is hydrolyzed to GPCho by PLA2G4C (in Hydrolysis of LPC); 2-acyl LPC is hydrolyzed to GPCho by PLA2[8] (in Hydrolysis of LPC)

Step 6: PC is hydrolyzed to 1-acyl LPC by PLA2[6]
Inputs: PC [endoplasmic reticulum membrane] + H2O [cytosol]
Outputs: LCFA(-) [endoplasmic reticulum membrane] + 1-acyl LPC [endoplasmic reticulum membrane]
Catalyst: PLA2(6) [endoplasmic reticulum membrane], A2-type glycerophospholipase activity (EC 3.1.1.4)
Where:
  PLA2(6) = any of Pla2g4c, PNPLA8, PLA2G2A:Ca2+
  PLA2G2A:Ca2+ = complex of Ca2+, Pla2g2a
PMID: 15695510, 2925608, 20705608, 9705332, 12359733, 19501189, 10085124, 15944408
Follows, from another pathway: CDP-Cho and DAG are converted to PC by CEPT1 at the ER membrane (in Synthesis of PC); PC is exchanged with PI by PITPNB (in PI and PC transport between ER and Golgi membranes)
Followed by: step 1
Leads on, in another pathway, to: 1-acyl LPC is hydrolyzed to GPCho by PLA2G4C (in Hydrolysis of LPC); 1-acyl LPC is hydrolyzed to GPCho by PLA2[8] (in Hydrolysis of LPC)

Step 7: PC is hydrolyzed to 1-acyl LPC by PLA2[16]
Inputs: PC [plasma membrane] + H2O [extracellular region]
Outputs: 1-acyl LPC [plasma membrane] + LCFA(-) [plasma membrane]
Catalyst: PLA2(16) [extracellular region], A2-type glycerophospholipase activity (EC 3.1.1.4)
Inhibitors (-): PLA2R1(21-?) [extracellular region]
Where:
  PLA2(16) = any of PLA2G1B:Ca2+, PLA2G2A:Ca2+, PLA2G2D:Ca2+, PLA2G2F:Ca2+, PLA2G3:Ca2+, PLA2G5:Ca2+, PLA2G10:Ca2+, PLA2G12A:Ca2+
  PLA2G1B:Ca2+ = complex of Pla2g1b, Ca2+
  PLA2G2D:Ca2+ = complex of Ca2+, Pla2g2d
  PLA2G2F:Ca2+ = complex of Ca2+, Pla2g2f
  PLA2G3:Ca2+ = complex of PLA2G3, Ca2+
  PLA2G5:Ca2+ = complex of Ca2+, PLA2G5
  PLA2G10:Ca2+ = complex of Ca2+, Pla2g10
  PLA2G12A:Ca2+ = complex of Pla2g12a, Ca2+
PMID: 2925608, 11830583, 7060561, 9188469, 12522102, 10455175, 11112443, 15863501, 12161451, 12359733, 11031251, 10681567, 8300559

Step 8: PC is hydrolyzed to 1-acyl LPC by PLB1
Inputs: PC [plasma membrane] + H2O [extracellular region]
Outputs: 1-acyl LPC [plasma membrane] + LCFA(-) [plasma membrane]
Catalyst: PLB1 [plasma membrane], A2-type glycerophospholipase activity (EC 3.1.1.4)
PMID: 12150957, 1618844

Step 9: THEM86B hydrolyses PMCHO, PMETAM
Inputs: PMCHO, PMETAM [endoplasmic reticulum membrane] + H2O [cytosol]
Outputs: fatty aldehyde [cytosol] + GPCHO, GPETAM [endoplasmic reticulum membrane]
Catalyst: Tmem86b [endoplasmic reticulum membrane], ether hydrolase activity (EC 3.3.2)
Where:
  PMCHO, PMETAM = any of PMCHO, PMETAM
  PMCHO = 1-O-(alk-1-enyl)-2-O-acyl-sn-glycero-3-phosphocholine
  PMETAM = 1-(alk-1-enyl)-2-acyl-sn-glycero-3-phosphoethanolamine
  GPCHO, GPETAM = any of GPCHO, GPETAM
  GPCHO = glycerophosphocholine
  GPETAM = glycerophosphoethanolamine
PMID: 26463208, 21515882

Participating genes (26): Lpcat1, Lpcat2, Lpcat3, Lpcat4, Mboat2, Pla2g10, Pla2g12a, Pla2g1b, Pla2g2a, Pla2g2d, Pla2g2f, Pla2g3, Pla2g4a, Pla2g4b, Pla2g4c, Pla2g4d, Pla2g4e, Pla2g4f, Pla2g5, Pla2g6, Pla2r1, Plaat3, Plb1, Plbd1, Pnpla8, Tmem86b